EMBL GEMs Paenibacillus darwinianus Br: Glycolysis / Gluconeogenesis
Organism: Paenibacillus darwinianus Br
20 reactions and 26 genes.
The model file names no subsystems; reactions are grouped by the subsystem or pathway that their identifiers have in BiGG, VMH, KEGG or MetaCyc, so a group may be only a fragment of its pathway.

- Ethanol + NADP+ <-> Acetaldehyde + H+ + NADPH in the cytosol. Alcohol dehydrogenase (ethanol, NADP) (EC 1.1.1.1, 1.1.1.184, 1.1.1.2), encoded by WP_036583499.1.
- D-Glycerate 2-phosphate <-> H2O + Phosphoenolpyruvate in the cytosol. Enolase (EC 4.2.1.11), encoded by WP_036581841.1.
- ADP + H+ + Phosphoenolpyruvate -> ATP + Pyruvate in the cytosol. Pyruvate kinase (EC 2.7.1.40), encoded by WP_036584863.1 or WP_036585683.1.
- CoA + NAD+ + Pyruvate -> Acetyl-CoA + CO2 + NADH in the cytosol. Pyruvate dehydrogenase (EC 2.3.1.12), encoded by (WP_036579553.1 and WP_036579555.1 and WP_036579557.1) or (WP_036579553.1 and WP_036579555.1 and WP_036579557.1 and WP_036579560.1).
- NAD+ + Dihydrolipolprotein -> H+ + NADH + Lipoylprotein in the cytosol. Glycine-cleavage complex (EC 1.8.1.4), encoded by WP_036579553.1.
- ATP + D-Glucose -> ADP + D-Glucose 6-phosphate + H+ in the cytosol. Hexokinase (D-glucose:ATP) (EC 2.7.1.2), encoded by WP_036581864.1 or WP_081793421.1.
- D-Glycerate 2-phosphate <-> 3-Phospho-D-glycerate in the cytosol. Phosphoglycerate mutase (EC 5.4.2.12), encoded by WP_036583407.1.
- 3-Phospho-D-glycerate + ATP <-> 3-Phospho-D-glyceroyl phosphate + ADP in the cytosol. Phosphoglycerate kinase (EC 2.7.2.3), no gene assigned.
- Glyceraldehyde 3-phosphate + NAD+ + Phosphate <-> 3-Phospho-D-glyceroyl phosphate + H+ + NADH in the cytosol. Glyceraldehyde-3-phosphate dehydrogenase (EC 1.2.1.59), encoded by WP_036581849.1.
- 3-Phospho-D-glyceroyl phosphate + H+ + NADPH -> Glyceraldehyde 3-phosphate + NADP+ + Phosphate in the cytosol. Glyceraldehyde-3-phosphate dehydrogenase (NAD(P)+) (phosphorylating) (EC 1.2.1.59), encoded by WP_036580249.1.
- D-Fructose 6-phosphate <-> Dihydroxyacetone + Glyceraldehyde 3-phosphate in the cytosol. Fructose 6-phosphate aldolase (EC 4.1.2), no gene assigned.
- D-Fructose 1,6-bisphosphate <-> Dihydroxyacetone phosphate + Glyceraldehyde 3-phosphate in the cytosol. Fructose-bisphosphate aldolase (EC 4.1.2.13), encoded by WP_036584669.1.
- Dihydroxyacetone phosphate <-> Glyceraldehyde 3-phosphate in the cytosol. Triose-phosphate isomerase (EC 5.3.1.1), encoded by WP_036581845.1.
- D-Fructose 1,6-bisphosphate + H2O -> D-Fructose 6-phosphate + Phosphate in the cytosol. Fructose-bisphosphatase (EC 3.1.3.11), encoded by WP_036580172.1.
- ATP + D-Fructose 6-phosphate -> ADP + D-Fructose 1,6-bisphosphate + H+ in the cytosol. Phosphofructokinase (EC 2.7.1.11), encoded by WP_036585251.1.
- Glycogen -> Branching glycogen in the cytosol. 1,4-alpha-glucan branching enzyme (glycogen -> bglycogen) (EC 2.4.1.18), encoded by WP_051587920.1.
- Branching glycogen -> Glycogen in the cytosol. Glycogen debranching enzyme (bglycogen -> glycogen) (EC 2.4.1.18), no gene assigned.
- Glycogen + Phosphate -> D-Glucose 1-phosphate in the cytosol. Glycogen phosphorylase, encoded by WP_036580356.1 or WP_051587920.1.
- ATP + D-Glucose 1-phosphate + H+ -> ADPglucose + Diphosphate in the cytosol. Glucose-1-phosphate adenylyltransferase (EC 2.7.7.27), encoded by WP_036584624.1 or WP_036585297.1 or WP_036586342.1 or WP_036586344.1.
- ADPglucose -> ADP + Glycogen + H+ in the cytosol. Glycogen synthase (ADPGlc) (EC 2.4.1.21), encoded by WP_036582502.1 or WP_036667533.1 or WP_081793736.1.

Genes: WP_036583499.1, WP_036581841.1, WP_036584669.1, WP_036580172.1, WP_036581849.1, WP_036580249.1, WP_036579553.1, WP_051587920.1, WP_036580356.1, WP_036582502.1, WP_036667533.1, WP_081793736.1, WP_036584624.1, WP_036585297.1, WP_036586342.1, WP_036586344.1, WP_036581864.1, WP_081793421.1, WP_036579555.1, WP_036579557.1, WP_036579560.1, WP_036585251.1, WP_036583407.1, WP_036584863.1, WP_036585683.1, WP_036581845.1